A KEGG organism pathway
Organism: Sulfuricella denitrificans (Prokaryotes > Bacteria > Betaproteobacteria > Sulfuricella)
Projected from a reference pathway through KEGG orthologs, so not all of it need apply to this organism.

Reactions
* 1-Hydroxymethylnaphthalene => 1-Naphthaldehyde. 1-Hydroxymethylnaphthalene + NAD+ <=> 1-Naphthaldehyde + NADH + H+ (R06917, EC 1.1.1.1). Catalysed by S-(hydroxymethyl)glutathione dehydrogenase / alcohol dehydrogenase: SCD_n02236.
* (2-Naphthyl)methanol => 2-Naphthaldehyde. (2-Naphthyl)methanol + NAD+ <=> 2-Naphthaldehyde + NADH + H+ (R06927, EC 1.1.1.1). Catalysed by S-(hydroxymethyl)glutathione dehydrogenase / alcohol dehydrogenase: SCD_n02236.

This pathway is Naphthalene degradation - Sulfuricella denitrificans.
KEGG pathway sdr00626
Class: Metabolism > Xenobiotics biodegradation and metabolism
